EMBL GEMs uncultured Termite group 1 bacterium phylotype Rs D17: Inorganic Ion Transport and Metabolism
Organism: uncultured Termite group 1 bacterium phylotype Rs D17
14 reactions and 2 genes.
The model file names no subsystems; reactions are grouped by the subsystem or pathway that their identifiers have in BiGG, VMH, KEGG or MetaCyc, so a group may be only a fragment of its pathway.

1. Copper transport in via permease (no H+)
   Cu2+ [periplasm] -> Cu2+ [cytosol]

2. Fe-enterobactin transport via ABC system (periplasm), EC 3.6.3.34
   ATP [cytosol] + H2O [cytosol] + Fe-enterobactin [periplasm] -> ADP [cytosol] + Fe-enterobactin [cytosol] + H+ [cytosol] + Phosphate [cytosol]

3. Fe-enterobactin reduction (Fe(III)-unloading)
   FADH2 + 2 Fe-enterobactin -> 2 Enterochelin + FAD + 2 Fe2+ + 2 H+  (cytosol)

4. Enterochelin transport (secretion periplasm)
   Enterochelin [periplasm] + H+ [periplasm] -> H+ [cytosol] + Enterochelin [extracellular space]

5. Potassium transport out via proton antiport (periplasm)
   Potassium [cytosol] + H+ [periplasm] -> H+ [cytosol] + Potassium [periplasm]
   Genes: WP_015423141.1

6. Nitrious oxide transport (diffusion)
   Nitrous oxide [periplasm] <-> Nitrous oxide [cytosol]
   Genes: none (spontaneous)

7. Sodium transport out via proton antiport (cytoplasm to periplasm)
   Sodium [cytosol] + H+ [periplasm] -> H+ [cytosol] + Sodium [periplasm]
   Genes: WP_015423533.1

8. Ammonia reversible transport (periplasm)
   Ammonium [periplasm] <-> Ammonium [cytosol]
   Genes: none (spontaneous)

9. NO transport (diffusion)
   Nitric oxide [periplasm] <-> Nitric oxide [cytosol]
   Genes: none (spontaneous)

10. O2 transport via diffusion (periplasm)
   O2 [periplasm] <-> O2 [cytosol]
   Genes: none (spontaneous)

11. Salmochelin S4 Fe III transport via ABC system periplasm
   ATP [cytosol] + H2O [cytosol] + Salmochelin-S4-Fe-III [periplasm] -> ADP [cytosol] + H+ [cytosol] + Phosphate [cytosol] + Salmochelin-S4-Fe-III [cytosol]

12. Salmochelin S4 Fe III reduction Fe III unloading
   FADH2 + 2 Salmochelin-S4-Fe-III -> FAD + 2 Fe2+ + 2 H+ + 2 Salmochelin-S4  (cytosol)

13. Salmochelin S4 transport secretion periplasm
   H+ [periplasm] + Salmochelin-S4 [periplasm] -> H+ [cytosol] + Salmochelin-S4 [extracellular space]

14. Zinc transport in via permease (no H+)
   Zinc [periplasm] -> Zinc [cytosol]